Glycine and Serine Metabolism in Aidingimonas halophila DSM 19219
Subsystem of EMBL GEMs Aidingimonas halophila DSM 19219, a genome-scale metabolic model of Aidingimonas halophila DSM 19219. It holds 10 reactions and 15 genes.
The model file names no subsystems; reactions are grouped by the subsystem or pathway that their identifiers have in BiGG, VMH, KEGG or MetaCyc, so a group may be only a fragment of its pathway.

- NADP+ + D-Serine <-> 2-Aminomalonate semialdehyde + H+ + NADPH in the cytosol. D-serine dehydrogenase, encoded by WP_092570270.1.
- NADP+ + L-Serine <-> 2-Aminomalonate semialdehyde + H+ + NADPH in the cytosol. L-serine dehydrogenase (EC 1.1.1.276), encoded by WP_092570270.1.
- ATP + (R)-Glycerate -> D-Glycerate 2-phosphate + ADP + H+ in the cytosol. Glycerate kinase (EC 2.7.1.31), encoded by WP_092568881.1.
- 3-Phospho-D-glycerate + NAD+ -> 3-Phosphohydroxypyruvate + H+ + NADH in the cytosol. Phosphoglycerate dehydrogenase (EC 1.1.1.95), encoded by WP_092568719.1 or WP_092568889.1 or WP_092569117.1.
- 3-Phosphohydroxypyruvate + L-Glutamate -> 2-Oxoglutarate + O-Phospho-L-serine in the cytosol. Phosphoserine transaminase (EC 2.6.1.52), encoded by WP_092569402.1.
- H2O + O-Phospho-L-serine -> Phosphate + L-Serine in the cytosol. Phosphoserine phosphatase (L-serine) (EC 3.1.3.3), encoded by WP_092567812.1 or WP_092567825.1 or WP_092568072.1.
- L-Serine + 5,6,7,8-Tetrahydrofolate <-> Glycine + H2O + 5,10-Methylenetetrahydrofolate in the cytosol. Glycine hydroxymethyltransferase, reversible (EC 2.1.2.1), encoded by WP_092567844.1.
- Acetyl-CoA + Glycine <-> L-2-Amino-3-oxobutanoate + CoA in the cytosol. Glycine C-acetyltransferase (EC 2.3.1.37), encoded by WP_092569428.1.
- L-Serine -> Ammonium + Pyruvate in the cytosol. L-serine deaminase (EC 4.3.1.19), encoded by WP_092567977.1 or WP_092568219.1 or WP_092568853.1.
- NAD+ + L-Threonine -> L-2-Amino-3-oxobutanoate + H+ + NADH in the cytosol. L-threonine dehydrogenase (EC 1.1.1.103), encoded by WP_092571535.1.